# Valine, leucine and isoleucine biosynthesis - Paenibacillus woosongensis
KEGG pathway pwn00290
Organism: Paenibacillus woosongensis (Prokaryotes > Bacteria > Bacilli > Paenibacillus)
Derived from the reference map by orthology, which does not show that the pathway is active here.
Class: Metabolism > Amino acid metabolism

Valine/isoleucine biosynthesis, pyruvate => valine / 2-oxobutanoate => isoleucine (module M00019, complete in this genome):
1. Pyruvate => (S)-2-Acetolactate. (S)-2-Acetolactate + CO2 <=> 2 Pyruvate (R00226, EC 2.2.1.6). Catalysed by acetolactate synthase I/II/III large subunit: ilvB (QNH46_07630); acetolactate synthase I/III small subunit: ilvN (QNH46_07635).
2. (S)-2-Acetolactate <=> 3-Hydroxy-3-methyl-2-oxobutanoic acid (R05071, EC 1.1.1.86). Catalysed by ketol-acid reductoisomerase: ilvC (QNH46_07640).
3. 3-Hydroxy-3-methyl-2-oxobutanoic acid <=> (R)-2,3-Dihydroxy-3-methylbutanoate. (R)-2,3-Dihydroxy-3-methylbutanoate + NADP+ <=> 3-Hydroxy-3-methyl-2-oxobutanoic acid + NADPH + H+ (R04440, EC 1.1.1.86). Catalysed by ketol-acid reductoisomerase: ilvC.
- Alternative to steps 2-3: (S)-2-Acetolactate => (R)-2,3-Dihydroxy-3-methylbutanoate. (R)-2,3-Dihydroxy-3-methylbutanoate + NADP+ <=> (S)-2-Acetolactate + NADPH + H+ (R04439, EC 1.1.1.86). Catalysed by ketol-acid reductoisomerase: ilvC.
4. (R)-2,3-Dihydroxy-3-methylbutanoate => 3-Methyl-2-oxobutanoic acid. (R)-2,3-Dihydroxy-3-methylbutanoate <=> 3-Methyl-2-oxobutanoic acid + H2O (R04441, EC 4.2.1.9). Catalysed by dihydroxy-acid dehydratase: ilvD (QNH46_17975).
5. 3-Methyl-2-oxobutanoic acid => L-Valine. L-Valine + 2-Oxoglutarate <=> 3-Methyl-2-oxobutanoic acid + L-Glutamate (R01214, EC 2.6.1.42). Catalysed by branched-chain amino acid aminotransferase: ilvE (QNH46_08365), QNH46_14010, ilvE (QNH46_18365).
6. New starting compound: 2-Oxobutanoate => (S)-2-Aceto-2-hydroxybutanoate. Pyruvate + 2-Oxobutanoate <=> (S)-2-Aceto-2-hydroxybutanoate + CO2 (R08648, EC 2.2.1.6). Catalysed by acetolactate synthase I/II/III large subunit: ilvB; acetolactate synthase I/III small subunit: ilvN.
7. (S)-2-Aceto-2-hydroxybutanoate <=> (R)-3-Hydroxy-3-methyl-2-oxopentanoate (R05069, EC 1.1.1.86). Catalysed by ketol-acid reductoisomerase: ilvC.
8. (R)-3-Hydroxy-3-methyl-2-oxopentanoate <=> (R)-2,3-Dihydroxy-3-methylpentanoate. (R)-2,3-Dihydroxy-3-methylpentanoate + NADP+ <=> (R)-3-Hydroxy-3-methyl-2-oxopentanoate + NADPH + H+ (R05068, EC 1.1.1.86). Catalysed by ketol-acid reductoisomerase: ilvC.
9. (R)-2,3-Dihydroxy-3-methylpentanoate => (S)-3-Methyl-2-oxopentanoic acid. (R)-2,3-Dihydroxy-3-methylpentanoate <=> (S)-3-Methyl-2-oxopentanoic acid + H2O (R05070, EC 4.2.1.9). Catalysed by dihydroxy-acid dehydratase: ilvD.
10. (S)-3-Methyl-2-oxopentanoic acid => L-Isoleucine. L-Isoleucine + 2-Oxoglutarate <=> (S)-3-Methyl-2-oxopentanoic acid + L-Glutamate (R02199, EC 2.6.1.42). Catalysed by branched-chain amino acid aminotransferase: ilvE, QNH46_14010.

Leucine biosynthesis, 2-oxoisovalerate => 2-oxoisocaproate (module M00432, complete in this genome):
1. 3-Methyl-2-oxobutanoic acid + Acetyl-CoA => alpha-Isopropylmalate. alpha-Isopropylmalate + CoA <=> Acetyl-CoA + 3-Methyl-2-oxobutanoic acid + H2O (R01213, EC 2.3.3.13). Catalysed by 2-isopropylmalate synthase: QNH46_09015, cimA (QNH46_09640).
2. alpha-Isopropylmalate <=> (2R,3S)-3-Isopropylmalate. alpha-Isopropylmalate <=> 2-Isopropylmaleate + H2O (R03968, EC 4.2.1.33). Catalysed by 3-isopropylmalate/(R)-2-methylmalate dehydratase large subunit: leuC (QNH46_14165); 3-isopropylmalate/(R)-2-methylmalate dehydratase small subunit: leuD (QNH46_14160). Then: (2R,3S)-3-Isopropylmalate <=> 2-Isopropylmaleate + H2O (R04001, EC 4.2.1.33). Catalysed by 3-isopropylmalate/(R)-2-methylmalate dehydratase large subunit: leuC; 3-isopropylmalate/(R)-2-methylmalate dehydratase small subunit: leuD.
3. (2R,3S)-3-Isopropylmalate => 4-Methyl-2-oxopentanoate. (2R,3S)-3-Isopropylmalate + NAD+ <=> (2S)-2-Isopropyl-3-oxosuccinate + NADH + H+ (R04426, EC 1.1.1.85). Catalysed by 3-isopropylmalate dehydrogenase: leuB (QNH46_07650). Then: 4-Methyl-2-oxopentanoate + CO2 <=> (2S)-2-Isopropyl-3-oxosuccinate (R01652). Non-enzymatic.

Isoleucine biosynthesis, pyruvate => 2-oxobutanoate (module M00535, partly present):
1. Pyruvate => (R)-2-Methylmalate. Reaction R07399. No gene is listed for this step.
2. (R)-2-Methylmalate => 2-Methylmaleate. (R)-2-Methylmalate <=> 2-Methylmaleate + H2O (R03896, EC 4.2.1.35). Catalysed by 3-isopropylmalate/(R)-2-methylmalate dehydratase large subunit: leuC; 3-isopropylmalate/(R)-2-methylmalate dehydratase small subunit: leuD.
3. 2-Methylmaleate => D-erythro-3-Methylmalate. 2-Methylmaleate + H2O <=> D-erythro-3-Methylmalate (R03898, EC 4.2.1.35). Catalysed by 3-isopropylmalate/(R)-2-methylmalate dehydratase large subunit: leuC; 3-isopropylmalate/(R)-2-methylmalate dehydratase small subunit: leuD.
4. D-erythro-3-Methylmalate => 2-Oxobutanoate. 2-Oxobutanoate + CO2 + NADH + H+ <=> D-erythro-3-Methylmalate + NAD+ (R00994, EC 1.1.1.85). Catalysed by 3-isopropylmalate dehydrogenase: leuB.

Further reactions:
- L-Threonine => 2-Oxobutanoate. L-Threonine <=> 2-Oxobutanoate + Ammonia (R00996, EC 4.3.1.19). Catalysed by threonine dehydratase: ilvA (QNH46_04610).
- L-Leucine <=> 4-Methyl-2-oxopentanoate. L-Leucine + 2-Oxoglutarate <=> 4-Methyl-2-oxopentanoate + L-Glutamate (R01090, EC 2.6.1.42). Catalysed by branched-chain amino acid aminotransferase: ilvE, QNH46_14010.

Modules complete in this genome:
- Valine/isoleucine biosynthesis, pyruvate => valine / 2-oxobutanoate => isoleucine (M00019)
- Isoleucine biosynthesis, threonine => 2-oxobutanoate => isoleucine (M00570)
- Leucine biosynthesis, 2-oxoisovalerate => 2-oxoisocaproate (M00432)
